L-serine biosynthesis in Bifidobacterium ramosum

Class: Amino-acid biosynthesis. Proteins placed by automatic annotation (unreviewed entries).

Sub-pathway: L-serine from 3-phospho-D-glycerate
Step 1 of 3: phosphoglycerate dehydrogenase (EC 1.1.1.95); 2-oxoglutarate reductase (EC 1.1.1.399). Genes: DSM100688_0139 (A0A6L4X245)
  (2R)-3-phosphoglycerate + NAD(+) = 3-phosphooxypyruvate + NADH + H(+) [RHEA:12641]
  (R)-2-hydroxyglutarate + NAD(+) = 2-oxoglutarate + NADH + H(+) [RHEA:49612]
Step 2 of 3: phosphoserine transaminase (EC 2.6.1.52). Genes: DSM100688_1161 (A0A6L4X0Y4)
  O-phospho-L-serine + 2-oxoglutarate = 3-phosphooxypyruvate + L-glutamate [RHEA:14329]
  4-(phosphooxy)-L-threonine + 2-oxoglutarate = (R)-3-hydroxy-2-oxo-4-phosphooxybutanoate + L-glutamate [RHEA:16573]
Step 3 of 3: phosphoserine phosphatase (EC 3.1.3.3). Genes: DSM100688_0018 (A0A6L4X246)
  O-phospho-D-serine + H2O = D-serine + phosphate [RHEA:24873]
  O-phospho-L-serine + H2O = L-serine + phosphate [RHEA:21208]
